Two-component system - Burkholderia sola
KEGG pathway bsoa02020
Organism: Burkholderia sola (Prokaryotes > Bacteria > Betaproteobacteria > Burkholderia)
Genes are placed on KEGG's reference pathway by orthology. The organism may not use every step.
Only part of this genome's gene assignments is listed here.
Class: Environmental Information Processing > Signal transduction

Interactions and regulation (reference wiring, genes placed by orthology):
Orthophosphate is linked to phoR (relation type not given).
Nitrogen is linked to glnL and esaS (relation type not given).
esaS activates esaR by phosphorylation.
glnL activates ntrC by phosphorylation.

Genes:
ampC (ACVQKU_29910): beta-lactamase class C [K01467; EC 3.5.2.6]
motA (ACVQKU_01105): chemotaxis protein MotA [K02556]
cheA (ACVQKU_01120): two-component system, chemotaxis family, sensor kinase CheA [K03407; EC 2.7.13.3]
phoR (ACVQKU_06270): two-component system, OmpR family, phosphate regulon sensor histidine kinase PhoR [K07636; EC 2.7.13.3]
glnL (ACVQKU_11225): two-component system, NtrC family, nitrogen regulation sensor histidine kinase GlnL [K07708; EC 2.7.13.3]
ntrC (ACVQKU_11220): two-component system, NtrC family, nitrogen regulation response regulator GlnG [K07712]
ddpX (ACVQKU_24795): zinc D-Ala-D-Ala dipeptidase [K08641; EC 3.4.13.22]
gltK (ACVQKU_03230): glutamate/aspartate transport system permease protein [K10002]
esaS (ACVQKU_16270): two-component system, NtrC family, nitrogen regulation sensor histidine kinase NtrY [K13598; EC 2.7.13.3]
esaR (ACVQKU_16265): two-component system, NtrC family, nitrogen regulation response regulator NtrX [K13599]
